Glycolysis in Aggregatimonas sangjinii

Class: Carbohydrate degradation. Proteins placed by automatic annotation (unreviewed entries).

Sub-pathway: D-glyceraldehyde 3-phosphate and glycerone phosphate from D-glucose
Step 2 of 4: glucose-6-phosphate isomerase (EC 5.3.1.9). Genes: pgi (FGM00_19150, A0A5B7SXW1)
  alpha-D-glucose 6-phosphate = beta-D-fructose 6-phosphate [RHEA:11816]
Step 3 of 4: 6-phosphofructokinase (EC 2.7.1.11). Genes: pfkA (FGM00_05830, A0A5B7SRL2)
  beta-D-fructose 6-phosphate + ATP = beta-D-fructose 1,6-bisphosphate + ADP + H(+) [RHEA:16109]
Step 4 of 4: fructose-bisphosphate aldolase (EC 4.1.2.13). Genes: fbaA (FGM00_02740, A0A5B7SKN3)
  beta-D-fructose 1,6-bisphosphate = D-glyceraldehyde 3-phosphate + dihydroxyacetone phosphate [RHEA:14729]

Sub-pathway: D-glyceraldehyde 3-phosphate from glycerone phosphate
Step 1 of 1: triose-phosphate isomerase (EC 5.3.1.1). Genes: tpiA (FGM00_12470, A0A5B7SQB5)
  D-glyceraldehyde 3-phosphate = dihydroxyacetone phosphate [RHEA:18585]

Sub-pathway: pyruvate from D-glyceraldehyde 3-phosphate
Step 2 of 5: phosphoglycerate kinase (EC 2.7.2.3). Genes: pgk (FGM00_17795, A0A5B7STK6)
  (2R)-3-phosphoglycerate + ATP = (2R)-3-phospho-glyceroyl phosphate + ADP [RHEA:14801]
Step 3 of 5: phosphoglycerate mutase (2,3-diphosphoglycerate-dependent) (EC 5.4.2.11); phosphoglycerate mutase (2,3-diphosphoglycerate-independent) (EC 5.4.2.12). Genes: gpmI (FGM00_03000, A0A5B7SQ77)
  (2R)-2-phosphoglycerate = (2R)-3-phosphoglycerate [RHEA:15901]
Step 4 of 5: phosphopyruvate hydratase (EC 4.2.1.11). Genes: eno (FGM00_13315, A0A5B7SV65)
  (2R)-2-phosphoglycerate = phosphoenolpyruvate + H2O [RHEA:10164]
Step 5 of 5: pyruvate kinase (EC 2.7.1.40). Genes: pyk (FGM00_18745, A0A5B7SYP5)
  pyruvate + ATP = phosphoenolpyruvate + ADP + H(+) [RHEA:18157]

Not placed at a step:
Other members. Genes: FGM00_01225 (A0A5B7SJR7)
